Organism: Beta vulgaris subsp. vulgaris
Source: MapMan bin assignment (MapMan store resource 534)

Genes assigned to this bin (1):
- bv_008280_myfx

MapMan bin: DNA damage response > homologous recombination repair (HR) > single-strand annealing (SSA) pathway > protein factor (XRCC2)
Identifier: 14.3.6.3
Parent bin: DNA damage response > homologous recombination repair (HR) > single-strand annealing (SSA) pathway
